Cell wall organisation > cutin and suberin > export > wax lipid exporter (CER5)
Oropetium thomaeum, MapMan bin assignment (PLAZA 5.0)

Identifier: 21.9.4.2
Parent bin: Cell wall organisation > cutin and suberin > export

Genes assigned to this bin (1):
- Ot_Chr5_g03261
